D-alanine biosynthesis in Vibrio hepatarius

Class: Amino-acid biosynthesis. Proteins placed by automatic annotation (unreviewed entries).

Sub-pathway: D-alanine from L-alanine
Step 1 of 1: alanine racemase (EC 5.1.1.1). Genes: alr (AKJ31_21940, A0A0M0HPR0)
  L-alanine = D-alanine [RHEA:20249]
